RNA degradation - Rubrivivax gelatinosus
KEGG pathway rge03018
Organism: Rubrivivax gelatinosus (Prokaryotes > Bacteria > Betaproteobacteria > Rubrivivax)
Projected from a reference pathway through KEGG orthologs, so not all of it need apply to this organism.
Class: Genetic Information Processing > Folding, sorting and degradation

Genes
  rppH (RGE_42510): RNA pyrophosphohydrolase RppH [K08311; EC 3.6.1.-]
  rne (RGE_40920): ribonuclease E [K08300; EC 3.1.26.12]
  eno (RGE_14990): enolase Eno [K01689; EC 4.2.1.11]
  pnp (RGE_15530): polyribonucleotide nucleotidyltransferase Pnp [K00962; EC 2.7.7.8]
  rhlE (RGE_24250): ATP-dependent RNA helicase RhlE [K11927; EC 5.6.2.7]
  rhlE (RGE_38370): ATP-dependent RNA helicase RhlE [K11927; EC 5.6.2.7]
  rhlE (RGE_41210): ATP-dependent RNA helicase RhlE [K11927; EC 5.6.2.7]
  rnr (RGE_27430): ribonuclease R [K12573; EC 3.1.13.1]
  RGE_22330: ATP-dependent DNA helicase [K03654; EC 5.6.2.4]
  recQ (RGE_46360): ATP-dependent DNA helicase RecQ [K03654; EC 5.6.2.4]
  rho (RGE_33100): transcription termination factor Rho [K03628]
  dnaK (RGE_27120): chaperone protein DnaK [K04043]
  groEL (RGE_43190): 60 kDa chaperonin GroEL [K04077; EC 5.6.1.7]
  hfq (RGE_27510): protein Hfq [K03666]
  ppk (RGE_33850): polyphosphate kinase Ppk [K00937; EC 2.7.4.1]
  ppk (RGE_33860): polyphosphate kinase Ppk [K00937; EC 2.7.4.1]
  RGE_02210: putative polyphosphate kinase [K22468; EC 2.7.4.34]
  RGE_05000: putative polyphosphate kinase 2 family protein [K22468; EC 2.7.4.34]
  pcnB (RGE_13400): poly(A) polymerase PcnB [K00970; EC 2.7.7.19]
